Pathway: Fructose and mannose metabolism - Streptomyces scabiei
KEGG pathway scb00051
Organism: Streptomyces scabiei (Prokaryotes > Bacteria > Actinomycetota > Streptomyces)
The steps and any description are KEGG's general ones. This genome's genes are matched to them by orthology.
Class: Metabolism > Carbohydrate metabolism

GDP-Man biosynthesis, Fru-6P => GDP-Man (module M01000, complete in this genome):
Step 1: D-Fructose 6-phosphate <=> D-Mannose 6-phosphate. D-Mannose 6-phosphate <=> D-Fructose 6-phosphate (R00772, EC 5.3.1.8). Catalysed by mannose-6-phosphate isomerase: manA (SCAB_55161).
Step 2: D-Mannose 6-phosphate <=> D-Mannose 1-phosphate (R01818, EC 5.4.2.8). Catalysed by phosphomannomutase: manB (SCAB_55131), SCAB_34691; mannose-1-phosphate guanylyltransferase / phosphomannomutase: SCAB_76231.
Step 3: D-Mannose 1-phosphate => GDP-mannose. GTP + D-Mannose 1-phosphate <=> Diphosphate + GDP-mannose (R00885, EC 2.7.7.13). Catalysed by mannose-1-phosphate guanylyltransferase: SCAB_55031; mannose-1-phosphate guanylyltransferase / phosphomannomutase: SCAB_76231.

Further reactions:
D-Fructose => D-Fructose 6-phosphate. ATP + D-Fructose <=> ADP + D-Fructose 6-phosphate (R00760, EC 2.7.1.4). Catalysed by fructokinase: SCAB_69581, scrK (SCAB_5361).
D-Fructose 6-phosphate => D-Fructose 1,6-bisphosphate. ATP + D-Fructose 6-phosphate <=> ADP + D-Fructose 1,6-bisphosphate (R00756, EC 2.7.1.11). Catalysed by ATP-dependent phosphofructokinase / diphosphate-dependent phosphofructokinase: pfkA3 (SCAB_78581), pfkA1 (SCAB_67621), pfkA2 (SCAB_28201).
D-Fructose 1,6-bisphosphate => D-Fructose 6-phosphate. D-Fructose 1,6-bisphosphate + H2O <=> D-Fructose 6-phosphate + Orthophosphate (R00762, EC 3.1.3.11). Catalysed by fructose-1,6-bisphosphatase II: SCAB_33521.
D-Fructose 6-phosphate <=> D-Fructose 1,6-bisphosphate. Diphosphate + D-Fructose 6-phosphate <=> Orthophosphate + D-Fructose 1,6-bisphosphate (R00764, EC 2.7.1.90). Catalysed by ATP-dependent phosphofructokinase / diphosphate-dependent phosphofructokinase: pfkA3, pfkA1, pfkA2.
D-Fructose 1,6-bisphosphate <=> D-Glyceraldehyde 3-phosphate. D-Fructose 1,6-bisphosphate <=> Glycerone phosphate + D-Glyceraldehyde 3-phosphate (R01068, EC 4.1.2.13). Catalysed by fructose-bisphosphate aldolase, class II: fba (SCAB_42161), agaY (SCAB_82891).
D-Glyceraldehyde 3-phosphate <=> Glycerone phosphate (R01015, EC 5.3.1.1). Catalysed by triosephosphate isomerase (TIM): tpiA (SCAB_69721).
D-Fructose 1-phosphate <=> Glycerone phosphate + D-Glyceraldehyde (R02568, EC 4.1.2.13). Catalysed by fructose-bisphosphate aldolase, class II: fba, agaY.
D-Fructose 1-phosphate => D-Fructose 1,6-bisphosphate. ATP + D-Fructose 1-phosphate <=> ADP + D-Fructose 1,6-bisphosphate (R13203, EC 2.7.1.56). Catalysed by 1-phosphofructokinase: SCAB_52951.
D-Fructose => D-Fructose 1-phosphate. Protein N(pi)-phospho-L-histidine + D-Fructose <=> Protein histidine + D-Fructose 1-phosphate (R03232, EC 2.7.1.202). Catalysed by fructose PTS system EIIBC or EIIC component: SCAB_52971.
GDP-mannose => GDP-D-mannuronate. GDP-mannose + H2O + 2 NAD+ <=> GDP-D-mannuronate + 2 NADH + 2 H+ (R00880, EC 1.1.1.132). Catalysed by GDP-mannose 6-dehydrogenase: SCAB_23351.
1,4-beta-D-Mannan => D-Mannose. 1,4-beta-D-Mannan + (n-1) H2O <=> n D-Mannose (R01332, EC 3.2.1.78). Catalysed by mannan endo-1,4-beta-mannosidase: SCAB_82021, SCAB_16551, SCAB_78881.
Fructan => D-Fructose. Fructan(n+1) + H2O <=> D-Fructose + Fructan(n) (R00879, EC 3.2.1.80). Catalysed by fructan beta-fructosidase: SCAB_3481.
L-Rhamnose <=> L-Rhamnulose (R02437, EC 5.3.1.14). Catalysed by L-rhamnose isomerase / sugar isomerase: SCAB_9441.
L-Rhamnulose => L-Rhamnulose 1-phosphate. ATP + L-Rhamnulose <=> ADP + L-Rhamnulose 1-phosphate (R03014, EC 2.7.1.5). Catalysed by rhamnulokinase: SCAB_9461.
2,4-Diketo-3-deoxy-L-fuconate => (S)-Lactate. 2,4-Diketo-3-deoxy-L-fuconate + H2O <=> (S)-Lactate + Pyruvate (R10691, EC 3.7.1.26). Catalysed by 2,4-didehydro-3-deoxy-L-rhamnonate hydrolase: SCAB_88391.
alpha-D-Glucose <=> D-Fructose (R00878, EC 5.3.1.5). Catalysed by xylose isomerase: xylA (SCAB_79861).
D-Sorbitol => alpha-D-Glucose. D-Sorbitol + Oxygen <=> alpha-D-Glucose + Hydrogen peroxide (R11620, EC 1.1.3.41). Catalysed by alditol oxidase: SCAB_19421.
L-Fuculose 1-phosphate => (S)-Lactaldehyde + Glycerone phosphate. L-Fuculose 1-phosphate <=> Glycerone phosphate + (S)-Lactaldehyde (R02262, EC 4.1.2.17). Catalysed by L-fuculose-phosphate aldolase: SCAB_70921.
D-Allose 6-phosphate <=> D-Allulose 6-phosphate (R09030, EC 5.3.1.6). Catalysed by ribose 5-phosphate isomerase B: SCAB_59851, SCAB_85391.
L-Fucose => L-Fucono-1,5-lactone. L-Fucose + NAD+ <=> L-Fucono-1,5-lactone + NADH + H+ (R08926, EC 1.1.1.122). Catalysed by D-threo-aldose 1-dehydrogenase: SCAB_84341, SCAB_89101, SCAB_0501, SCAB_6581.
L-Fucono-1,5-lactone => L-Fuconate. L-Fucono-1,5-lactone + H2O <=> L-Fuconate (R10689, EC 3.1.1.120). Catalysed by L-fucono-1,5-lactonase: SCAB_84361, SCAB_6521, SCAB_89131.
L-Fuconate => 2-Dehydro-3-deoxy-L-fuconate. L-Fuconate <=> 2-Dehydro-3-deoxy-L-fuconate + H2O (R03688, EC 4.2.1.68). Catalysed by L-fuconate dehydratase: SCAB_6511, SCAB_84321, SCAB_0521, SCAB_0541.
D-Mannitol 1-phosphate <=> Mannitol. D-Mannitol 1-phosphate + H2O <=> Mannitol + Orthophosphate (R02167, EC 3.1.3.22). Catalysed by mannitol-1-/sugar-/sorbitol-6-phosphatase: SCAB_65161.

Modules complete in this genome:
GDP-Man biosynthesis, Fru-6P => GDP-Man (M01000)
